A KEGG organism pathway
Organism: Thioalkalivibrio versutus (Prokaryotes > Bacteria > other Gammaproteobacteria > Thioalkalivibrio)
The steps and any description are KEGG's general ones. This genome's genes are matched to them by orthology.

[Interactions and regulation (reference wiring, genes placed by orthology)]
  TVD_04675 [MMAB] activates Cob(II)alamin by binding.

[Genes]
  TVD_04675: ATP--cobalamin adenosyltransferase [K00798; EC 2.5.1.17]
  TVD_00890: methionine synthase [K00548; EC 2.1.1.13]

Name of this pathway: Cobalamin transport and metabolism - Thioalkalivibrio versutus
KEGG pathway tvr04980
Class: Organismal Systems > Digestive system
